Dimethylallyl diphosphate biosynthesis in Jacana jacana

Class: Isoprenoid biosynthesis. Proteins placed by automatic annotation (unreviewed entries).

Sub-pathway: dimethylallyl diphosphate from isopentenyl diphosphate
Step 1 of 1: isopentenyl-diphosphate Delta-isomerase (EC 5.3.3.2). Genes: Idi1 (JACJAC_R07804, A0A7L2Z638)
  isopentenyl diphosphate = dimethylallyl diphosphate [RHEA:23284]
